Organism: Haploplasma axanthum NCTC10138, genome GCF_900660745.1 (Mycoplasmota); 1 of 46 orthologous groups of one pathway present.

- Csa3, CRISPR-associated protein Csa3, CARF domain (COG3415): EXC62_RS02515 (WP_026391054.1, 461 aa), EXC62_RS05710 (WP_026391024.1, 461 aa)
Not found in this genome: Cas3 (COG1203), Csm5 (COG1332), Cmr4 (COG1336), Csm3 (COG1337), Cas2 (COG1343), Cas10 (COG1353), Cmr1 (COG1367), Csm2 (COG1421), Cas4 (COG1468), Csx1 (COG1517), Cas1 (COG1518), Csm4 (COG1567), Cas6 (COG1583), Cmr6 (COG1604), Cas5 (COG1688), Cmr3 (COG1769), Cas7 (COG1857), Cas3 (COG2254), Cmr5 (COG3337), Cas9 (COG3513), Cas7 (COG3649), Csm6 (COG4006), Cas4 (COG4343), Cas6a (COG5551), Cas10d (COG5930), Cas12a (COG5931), Cas3f (COG5932), Cas5f (COG5933), Cas6e (COG5934), Cas6f (COG5935), Cas7f (COG5936), Cas8a4 (COG5937), Cas8b1 (COG5938), Cas8b2 (COG5939), Cas8b3 (COG5940), Cas8c (COG5941), Cas8e (COG5942), Cas8f (COG5943), Cas8g1 (COG5944), Csb1gr7 (COG5945), Csb5gr5 (COG5946), Csc1gr5 (COG5947), Csc2gr7 (COG5948), Cse2gr11 (COG5949), Csx10gr5 (COG5950)

Pathway or system: CRISPR-Cas system.
